Drug metabolism - other enzymes in unclassified Prevotella (metagenomic species pangenome msp_0918)
Subsystem of Gut microbiome atlas model msp_0918, a genome-scale metabolic model of unclassified Prevotella (metagenomic species pangenome msp_0918). It holds 10 reactions.
The model file names no subsystems; reactions are grouped by the subsystem or pathway that their identifiers have in BiGG, VMH, KEGG or MetaCyc, so a group may be only a fragment of its pathway.

- NH3 + Doxifluridine -> H2O + H+ + 5'-Deoxy-5-fluorocytidine in the cytosol. 5'-deoxy-5-fluorocytidine aminohydrolase (EC 3.5.4.5), no gene assigned.
- Ribose 1-phosphate + 5-FU <-> Phosphate + H+ + 5-Fluorouridine in the cytosol. 5-fluorouridine:phosphate alpha-D-ribosyltransferase (EC 2.4.2.3), no gene assigned.
- ATP + 5-Fluorouridine <-> ADP + 5-Fluorouridine monophosphate in the cytosol. ATP:5-fluorouridine 5'-phosphotransferase (EC 2.7.1.48), no gene assigned.
- PRPP + 5-FU -> PPi + 5-Fluorouridine monophosphate in the cytosol. 5-fluorouridine monophosphate:diphosphate (EC 2.4.2.10), no gene assigned.
- ATP + Floxuridine -> ADP + 5-Fluorodeoxyuridine monophosphate in the cytosol. ATP:5-fluorodeoxyuridine 5'-phosphotransferase (EC 2.7.1.21), no gene assigned.
- PRPP + Mercaptopurine <-> PPi + 6-Thioinosine 5'-monophosphate in the cytosol. 6-thioinosine 5'-monophosphate:diphosphate (EC 2.4.2.8), no gene assigned.
- H2O + NAD + 6-Thioinosine 5'-monophosphate <-> NADH + H+ + 6-Thioxanthine 5'-monophosphate in the cytosol. 6-thioinosine 5'-monophosphate:NAD+ oxidoreductase (EC 1.1.1.205), no gene assigned.
- PRPP + 6-Methylmercaptopurine -> PPi + 6-Methylthioinosine-5'-monophosphate in the cytosol. 6-methylthiopurine 5'-monophosphate ribonucleotide:diphosphate (EC 2.4.2.8), no gene assigned.
- PRPP + Thioguanine <-> PPi + 6-Thioguanosine monophosphate in the cytosol. 6-thioguanosine monophosphate:diphosphate (EC 2.4.2.8), no gene assigned.
- PPi + AMP + L-Glutamate + H+ + 6-Thioguanosine monophosphate -> H2O + ATP + L-Glutamine + 6-Thioxanthine 5'-monophosphate in the cytosol. 6-thioxanthine 5'-monophosphate:L-glutamine amido-ligase (EC 6.3.5.2), no gene assigned.